Coenzyme A biosynthesis in Flavobacterium frigoris

Class: Cofactor biosynthesis. Proteins placed by automatic annotation (unreviewed entries).

Sub-pathway: CoA from (R)-pantothenate
Step 1 of 5: pantothenate kinase (EC 2.7.1.33). Genes: coaX (SAMN05444355_101539, A0A1H9DNX0)
  (R)-pantothenate + ATP = (R)-4'-phosphopantothenate + ADP + H(+) [RHEA:16373]
Step 3 of 5: phosphopantothenoylcysteine decarboxylase (EC 4.1.1.36); phosphopantothenate--cysteine ligase (CTP) (EC 6.3.2.5). Genes: coaBC (SAMN05444355_108100, A0A1H9MHK6)
  N-[(R)-4-phosphopantothenoyl]-L-cysteine + H(+) = (R)-4'-phosphopantetheine + CO2 [RHEA:16793]
  (R)-4'-phosphopantothenate + L-cysteine + CTP = N-[(R)-4-phosphopantothenoyl]-L-cysteine + CMP + diphosphate + H(+) [RHEA:19397]
Step 4 of 5: pantetheine-phosphate adenylyltransferase (EC 2.7.7.3). Genes: coaD (SAMN05444355_10496, A0A1H9IS07)
  (R)-4'-phosphopantetheine + ATP + H(+) = 3'-dephospho-CoA + diphosphate [RHEA:19801]
Step 5 of 5: dephospho-CoA kinase (EC 2.7.1.24). Genes: coaE (SAMN05444355_10894, A0A1H9MHQ4)
  3'-dephospho-CoA + ATP = ADP + CoA + H(+) [RHEA:18245]
